Organism: Cyanidioschyzon merolae
Source: MapMan bin assignment (Mercator4 X4, Ensembl Plants 39)

Genes assigned to this bin (1):
- CYME_CMR269C (eukaryotic translation initiation factor eIF-2B alpha subunit)

MapMan bin: Amino acid metabolism > biosynthesis > aspartate family > aspartate-derived amino acids > methionine > salvage pathway > methylthioribose-1-phosphate isomerase
Identifier: 4.1.2.2.6.4.3
Parent bin: Amino acid metabolism > biosynthesis > aspartate family > aspartate-derived amino acids > methionine > salvage pathway
